Organism: Homo sapiens

Components:
ZNF318 (Zinc finger protein 318, UniProt Q5VUA4)
KMT2B (Histone-lysine N-methyltransferase 2B, UniProt Q9UMN6)

hu.MAP: huMAP3_05393.1
Evidence: machine learning method evidence used in automatic assertion (ECO:0008004)

Complex: Predicted complex KMT2B-ZNF318
Complex Portal accession: CPX-22257